L-tyrosine biosynthesis in Fusarium sporotrichioides

Class: Amino-acid biosynthesis. Proteins placed by automatic annotation (unreviewed entries).

Sub-pathway: (4-hydroxyphenyl)pyruvate from prephenate (NADP(+) route)
Step 1 of 1: prephenate dehydrogenase (NADP(+)) (EC 1.3.1.13). Genes: FSPOR_8803 (A0A395RSR4)
  prephenate + NADP(+) = 3-(4-hydroxyphenyl)pyruvate + CO2 + NADPH [RHEA:21640]
